G1 phase

Organism: Corymbia citriodora
Source: Plant Reactome R-CCI-9640760

Inferred computationally, by protein orthology, from the curated rice pathway; names of forms and residue numbers follow that pathway's proteins.

Part of: Mitosis

Steps (the source gives no order; links and order are inferred where one step's product is used by another):

Step 1. Activation of CDK-activating kinase
Equation: gene-BT93_F0160 + Homologues of CycH-1 => CAK:CycH-1
Takes place in: nucleoplasm
Where:
  Homologues of CycH-1 = any of gene-BT93_L1037, gene-BT93_G0584
  CAK:CycH-1 = complex of gene-BT93_F0160, Homologues of CycH-1
Leads to: step 3

Step 2. Formation of partially active CDKA:CycD complex
Equation: gene-BT93_D0662 + CycD => CDKA:CycD
Takes place in: nucleoplasm
Where:
  CycD = any of gene-BT93_B2237, Homologues of CycD3-2, gene-BT93_G1062
  Homologues of CycD3-2 = any of gene-BT93_F1700, gene-BT93_E2777, gene-BT93_E2776, gene-BT93_G0776, gene-BT93_F0592, gene-BT93_L5054
  CDKA:CycD = complex of gene-BT93_D0662, CycD
Leads to: step 3, step 4

Step 3. Formation of active Phospho-CDKA:CycD complex
Equation: CDKA:CycD + ATP => Phospho-CDKA:CycD + ADP
Takes place in: nucleoplasm
Catalysed by: CAK:CycH-1, cyclin-dependent protein serine/threonine kinase activity (EC 2.7.11.22)
Where:
  Phospho-CDKA:CycD = complex of CycD, phospho-gene-BT93_D0662
  phospho-gene-BT93_D0662: with phosphorylated residue

Step 4. Inactivation of CDKA:CycD complex by binding of CDK inhibitors
Equation: gene-BT93_K0489 + CDKA:CycD => CDKA:CycD:KRP
Takes place in: nucleoplasm
Where:
  CDKA:CycD:KRP = complex of gene-BT93_K0489, CDKA:CycD

Genes (13): gene-BT93_B2237, gene-BT93_D0662, gene-BT93_E2776, gene-BT93_E2777, gene-BT93_F0160, gene-BT93_F0592, gene-BT93_F1700, gene-BT93_G0584, gene-BT93_G0776, gene-BT93_G1062, gene-BT93_K0489, gene-BT93_L1037, gene-BT93_L5054